Pathway: Novobiocin biosynthesis - Sphingopyxis granuli
KEGG pathway sgi00401
Organism: Sphingopyxis granuli (Prokaryotes > Bacteria > Alphaproteobacteria > Sphingopyxis)
Derived from the reference map by orthology, which does not show that the pathway is active here.
Class: Metabolism > Biosynthesis of other secondary metabolites

[Reactions]
L-Tyrosine <=> 3-(4-Hydroxyphenyl)pyruvate. L-Tyrosine + 2-Oxoglutarate <=> 3-(4-Hydroxyphenyl)pyruvate + L-Glutamate (R00734, EC 2.6.1.1, 2.6.1.9). Catalysed by aspartate aminotransferase: SGRAN_0828, aspC (SGRAN_3427); histidinol-phosphate aminotransferase: hisC (SGRAN_4157).
Prephenate => 3-(4-Hydroxyphenyl)pyruvate. Prephenate + NAD+ <=> 3-(4-Hydroxyphenyl)pyruvate + CO2 + NADH + H+ (R01728, EC 1.3.1.12). Catalysed by cyclohexadieny/prephenate dehydrogenase: tyrC (SGRAN_4158).
